Pathway: Biosynthesis of unsaturated fatty acids - Pseudomonas sessilinigenes
KEGG pathway psep01040
Organism: Pseudomonas sessilinigenes (Prokaryotes > Bacteria > other Gammaproteobacteria > Pseudomonas)
Derived from the reference map by orthology, which does not show that the pathway is active here.
Class: Metabolism > Lipid metabolism

Reactions:
- Palmitoyl-CoA => Hexadecanoic acid. Palmitoyl-CoA + H2O <=> CoA + Hexadecanoic acid (R01274, EC 3.1.2.2, 3.1.2.20, 3.1.2.-). Catalysed by acyl-CoA thioesterase I: C4K39_6197; acyl-CoA thioesterase II: C4K39_4261; acyl-CoA thioesterase: C4K39_3539.
- Stearoyl-CoA => Oleoyl-CoA. Stearoyl-CoA + 2 Ferrocytochrome b5 + Oxygen + 2 H+ <=> Oleoyl-CoA + 2 Ferricytochrome b5 + 2 H2O (R02222, EC 1.14.19.1). Catalysed by stearoyl-CoA desaturase (Delta-9 desaturase): C4K39_0201.
- Palmitoyl-CoA => Palmitoleoyl-CoA. Palmitoyl-CoA + 2 Ferrocytochrome b5 + Oxygen + 2 H+ <=> Palmitoleoyl-CoA + 2 Ferricytochrome b5 + 2 H2O (R12173, EC 1.14.19.1). Catalysed by stearoyl-CoA desaturase (Delta-9 desaturase): C4K39_0201.
